Organism: Plenodomus lingam JN3. Proteins placed by automatic annotation (unreviewed entries).

Other members. Genes: LEMA_P005710.1 (E5AEZ5)

Pathway: glycerol degradation via glycerol kinase pathway (polyol metabolism) in Plenodomus lingam JN3.
